Nitrogen metabolism in Carnobacterium sp. (strain 17-4)
Subsystem of Path2Models BMID000000140519, a genome-scale metabolic model of Carnobacterium sp. (strain 17-4). It holds 9 reactions and 10 genes.
The model assigns no subsystems; reactions are grouped by the KEGG pathway of their KEGG reaction, so a group may be only a fragment of its pathway. Arrows are two-way because the pipeline did not curate directions.

- H(+) + L-glutamine zwitterion + ADP + phosphate <-> NH4(+) + ATP + L-glutamate in the intracellular. L-Glutamate:ammonia ligase (ADP-forming) (EC 6.3.1.2), encoded by CAR_c13090 or CAR_c13110 or MetaCyc_GHHT_1309_MONOMER or MetaCyc_GHHT_1311_MONOMER.
- H2O + NADP(+) + L-glutamate <-> H(+) + NH4(+) + 2-oxoglutarate + NADPH in the intracellular. L-Glutamate:NADP+ oxidoreductase (deaminating) (EC 1.4.1.13, 1.4.1.2, 1.4.1.3, 1.4.1.4), encoded by CAR_c09170.
- H2O + NAD(+) + L-glutamate <-> H(+) + NADH(2-) + NH4(+) + 2-oxoglutarate in the intracellular. L-glutamate:NAD+ oxidoreductase (deaminating) (EC 1.4.1.2, 1.4.1.3, 1.4.1.4), encoded by CAR_c09170 or MetaCyc_GHHT_917_MONOMER.
- H(+) + NADH(2-) + 2-oxoglutarate + L-glutamine zwitterion <-> NAD(+) + 2 L-glutamate in the intracellular. L-glutamate:NAD+ oxidoreductase (transaminating) (EC 1.4.1.14), encoded by CAR_c09170.
- H(+) + 2-oxoglutarate + L-glutamine zwitterion + NADPH <-> NADP(+) + 2 L-glutamate in the intracellular. L-Glutamate:NADP+ oxidoreductase (transaminating) (EC 1.4.1.13), encoded by CAR_c09170.
- 5 H(+) + nitrite + 3 NADPH <-> NH4(+) + 2 H2O + 3 NADP(+) in the intracellular. Nitrite reductase (NAD(P)H) (EC 1.7.1.4), encoded by MetaCyc_GHHT_2127_MONOMER.
- 3 H(+) + carbamoyl phosphate(2-) + 2 ADP + phosphate <-> CO(2) + NH4(+) + H2O + 2 ATP in the intracellular. Carbon-dioxide:ammonia ligase (ADP-forming,carbamate-phosphorylating) (EC 6.3.4.16), encoded by CAR_c17700 or CAR_c19640.
- H(+) + bicarbonate <-> CO(2) + H2O in the intracellular. carbonate hydro-lyase (carbon-dioxide-forming) (EC 1.6.5.4, 4.2.1.1), encoded by CAR_c12200.
- ATP + carbamate <-> carbamoyl phosphate(2-) + ADP in the intracellular. ATP:carbamate phosphotransferase (EC 2.7.2.2, 6.3.4.16), encoded by CAR_c17700 or CAR_c19640.

Genes: CAR_c09170, CAR_c13090, CAR_c13110, MetaCyc_GHHT_1309_MONOMER, MetaCyc_GHHT_1311_MONOMER, MetaCyc_GHHT_917_MONOMER, CAR_c12200, CAR_c17700, CAR_c19640, MetaCyc_GHHT_2127_MONOMER